Organism: Zobellia galactanivorans. Proteins placed by automatic annotation (unreviewed entries).

Sub-pathway: UDP from UMP (UMPK route)
Step 1 of 1: UMP kinase (EC 2.7.4.22). Genes: pyrH (zobellia_2342, G0LBX0)
  UMP + ATP = UDP + ADP [RHEA:24400]

Sub-pathway: CTP from UDP
Step 2 of 2: CTP synthase (glutamine hydrolyzing) (EC 6.3.4.2). Genes: pyrG (zobellia_555, G0L9J3)
  UTP + L-glutamine + ATP + H2O = CTP + L-glutamate + ADP + phosphate + 2 H(+) [RHEA:26426]
  L-glutamine + H2O = L-glutamate + NH4(+) [RHEA:15889]
  UTP + NH4(+) + ATP = CTP + ADP + phosphate + 2 H(+) [RHEA:16597]

Pathway: CTP biosynthesis via de novo pathway (pyrimidine metabolism) in Zobellia galactanivorans.
